L-leucine biosynthesis in Thalassotalea mangrovi

Class: Amino-acid biosynthesis. Proteins placed by automatic annotation (unreviewed entries).

Sub-pathway: L-leucine from 3-methyl-2-oxobutanoate
Step 1 of 4: 2-isopropylmalate synthase (EC 2.3.3.13). Genes: leuA (E8M12_02690, A0A4U1B9W4)
  3-methyl-2-oxobutanoate + acetyl-CoA + H2O = (2S)-2-isopropylmalate + CoA + H(+) [RHEA:21524]
Step 2 of 4: 3-isopropylmalate dehydratase (EC 4.2.1.33). Genes: leuD (E8M12_15525, A0A4U1B2A9), leuC (E8M12_02680, A0A4U1B9M6), leuD (E8M12_02675, A0A4V5NWJ8)
  (2R,3S)-3-isopropylmalate = (2S)-2-isopropylmalate [RHEA:32287]
Step 3 of 4: 3-isopropylmalate dehydrogenase (EC 1.1.1.85). Genes: leuB (E8M12_02685, A0A4U1B954)
  (2R,3S)-3-isopropylmalate + NAD(+) = 4-methyl-2-oxopentanoate + CO2 + NADH [RHEA:32271]
Step 4 of 4: branched-chain-amino-acid transaminase (EC 2.6.1.42). Genes: ilvE (E8M12_09400, A0A4U1B503)
  L-isoleucine + 2-oxoglutarate = (S)-3-methyl-2-oxopentanoate + L-glutamate [RHEA:24801]
  L-valine + 2-oxoglutarate = 3-methyl-2-oxobutanoate + L-glutamate [RHEA:24813]
  L-leucine + 2-oxoglutarate = 4-methyl-2-oxopentanoate + L-glutamate [RHEA:18321]
